# Ribosome - Halorubrum sp. PV6
KEGG pathway halp03010
Organism: Halorubrum sp. PV6 (Prokaryotes > Archaea > Methanobacteriota > Halorubrum)
Projected from a reference pathway through KEGG orthologs, so not all of it need apply to this organism.
Only part of this genome's gene assignments is listed here.
Class: Genetic Information Processing > Translation

Genes:
* DOS48_00330: 50S ribosomal protein L16 [K02866]
* DOS48_12815: 50S ribosomal protein P1 [K02869]
* DOS48_12365: 50S ribosomal protein L22 [K02890]
* rpmC (DOS48_12355): large subunit ribosomal protein L29 [K02904]
* DOS48_05870: 50S ribosomal protein L31e [K02910]
* DOS48_12385: 50S ribosomal protein L4 [K02930]
* DOS48_12325: 50S ribosomal protein L5 [K02931]
* DOS48_12310: 50S ribosomal protein L6 [K02933]
* rpl7ae (DOS48_08860): large subunit ribosomal protein L7Ae [K02936]
* DOS48_12370: 30S ribosomal protein S19 [K02965]
* rps24e (DOS48_12115): small subunit ribosomal protein S24e [K02974]
* DOS48_09505: 30S ribosomal protein S8e [K02995]
* DOS48_08805: 30S ribosomal protein S9 [K02996]
